Limnobacter_thiooxidans (zimmermann-kogadeeva-group/Practical_Metabolic_modelling): Cofactor and Prosthetic Group Metabolism
Organism: Limnobacter thiooxidans
11 reactions and 11 genes.
The model file names no subsystems; reactions are grouped by the subsystem or pathway that their identifiers have in BiGG, VMH, KEGG or MetaCyc, so a group may be only a fragment of its pathway.

1. Citryl-L2,3-diamino-propionic acid Synthase (CITDAPPS)
   2,3-diaminopropionate + ATP + Citrate + H+ → ADP + Citryl-L2,3-diamino-propionic acid + Phosphate  (cytosol)
   Genes: contig_1_788

2. Citryl-L2,3-diamino-propionic acid decarboxylase (CITDAPPD)
   Citryl-L2,3-diamino-propionic acid → Citrl-diaminoethane + CO2  (cytosol)
   Genes: contig_1_787

3. L-2,3-diaminopropionyl-citryl-diaminoethane Synthase (LDPCDES)
   ATP + Citrate + Citrl-diaminoethane + H2O → AMP + H+ + L-2,3-diaminopropionyl-citryl-diaminoethane + Diphosphate  (cytosol)

4. Staphyloferrin B Synthase (STFRNS)
   2-Oxoglutarate + ATP + H2O + L-2,3-diaminopropionyl-citryl-diaminoethane → AMP + H+ + Diphosphate + Staphyloferrin B  (cytosol)

5. 6-hydroxymethyl-dihydropterin pyrophosphokinase (HPPK2_1)
   6-hydroxymethyl dihydropterin + ATP → 6-hydroxymethyl-dihydropterin pyrophosphate + AMP + H+  (cytosol)
   Genes: contig_1_2128

6. Pyridoxal kinase (PYDXK_1)
   ATP + Pyridoxal → ADP + Pyridoxal 5'-phosphate + H+  (cytosol)

7. Riboflavin synthase (RBFSa_1)
   4-(1-D-Ribitylamino)-5-aminouracil + 3,4-dihydroxy-2-butanone 4-phosphate → 6,7-Dimethyl-8-(1-D-ribityl)lumazine + 2 H2O + Phosphate  (cytosol)
   Genes: contig_1_2105

8. Staphyloferrin A Mediated Iron Acquisition (SMIA1)
   Fe2+ + Staphyloferrin A ⇌ Iron bound extracellular staphyloferrin A  (extracellular space)
   Genes: contig_1_2819

9. Staphyloferrin B Mediated Iron Acquisition (SMIB1)
   Fe2+ + Staphyloferrin B ⇌ Iron bound extracellular staphyloferrin B  (extracellular space)
   Genes: contig_1_2819

10. Hydrogen peroxide reductase (thioredoxin) (THIORDXi), EC 1.11.1.15, 1.11.1.16
   Hydrogen peroxide + Reduced thioredoxin → 2 H2O + Oxidized thioredoxin  (cytosol)
   Genes: contig_1_1211 or contig_1_1908 or contig_1_2321 or contig_1_2724 or (contig_1_1211 and contig_1_615)

11. Uroporphyrinogen methyltransferase (UPP3MT_3)
   2 S-Adenosyl-L-methionine + Uroporphyrinogen III → 2 S-Adenosyl-L-homocysteine + Dihydrosirohydrochlorin + H+  (cytosol)
   Genes: contig_1_2239

Genes: contig_1_787, contig_1_788, contig_1_2128, contig_1_2105, contig_1_2819, contig_1_1211, contig_1_1908, contig_1_2321, contig_1_2724, contig_1_615, contig_1_2239